L-kynurenine degradation in Brenthis ino

Class: Amino-acid degradation. Proteins placed by automatic annotation (unreviewed entries).

Sub-pathway: kynurenate from L-kynurenine
Step 1 of 2: cysteine-S-conjugate beta-lyase (EC 4.4.1.13). Genes: BINO364_LOCUS8238 (A0A8J9YC21)
  an S-substituted L-cysteine + H2O = a thiol + pyruvate + NH4(+) [RHEA:18121]
